Organism: Sodaliphilus pleomorphus. Proteins placed by automatic annotation (unreviewed entries).

Sub-pathway: FMN from riboflavin (ATP route)
Step 1 of 1: riboflavin kinase (EC 2.7.1.26); FAD synthase (EC 2.7.7.2). Genes: ribF (FYJ29_08105, A0A6L5XEJ6)
  riboflavin + ATP = FMN + ADP + H(+) [RHEA:14357]
  FMN + ATP + H(+) = FAD + diphosphate [RHEA:17237]

Pathway: FMN biosynthesis (cofactor biosynthesis) in Sodaliphilus pleomorphus.
